A KEGG organism pathway
Organism: Peribacillus simplex (Prokaryotes > Bacteria > Bacilli > Peribacillus)
The steps and any description are KEGG's general ones. This genome's genes are matched to them by orthology.

Reaction sequence 1:
1) Palmitoyl-CoA => trans-Hexadec-2-enoyl-CoA. Palmitoyl-CoA + FAD <=> trans-Hexadec-2-enoyl-CoA + FADH2 (R01279, EC 1.3.8.7). Catalysed by acyl-CoA dehydrogenase: UP17_03740, UP17_12365.
2) trans-Hexadec-2-enoyl-CoA <=> (S)-3-Hydroxyhexadecanoyl-CoA. (S)-3-Hydroxyhexadecanoyl-CoA <=> trans-Hexadec-2-enoyl-CoA + H2O (R04738, EC 4.2.1.17). Catalysed by enoyl-CoA hydratase: UP17_04930; enoyl-CoA hydratase: UP17_17900.
3) (S)-3-Hydroxyhexadecanoyl-CoA <=> 3-Oxopalmitoyl-CoA. (S)-3-Hydroxyhexadecanoyl-CoA + NAD+ <=> 3-Oxopalmitoyl-CoA + NADH + H+ (R04737, EC 1.1.1.35). Catalysed by 3-hydroxyacyl-CoA dehydrogenase: UP17_23200.
4) 3-Oxopalmitoyl-CoA <=> Tetradecanoyl-CoA + Acetyl-CoA. Tetradecanoyl-CoA + Acetyl-CoA <=> CoA + 3-Oxopalmitoyl-CoA (R03991, EC 2.3.1.16). Catalysed by acetyl-CoA acyltransferase: UP17_03745, UP17_23195.
5) Tetradecanoyl-CoA => trans-Tetradec-2-enoyl-CoA. Tetradecanoyl-CoA + FAD <=> trans-Tetradec-2-enoyl-CoA + FADH2 (R03990, EC 1.3.8.7). Catalysed by acyl-CoA dehydrogenase: UP17_03740, UP17_12365.
6) trans-Tetradec-2-enoyl-CoA <=> (S)-3-Hydroxytetradecanoyl-CoA. (S)-3-Hydroxytetradecanoyl-CoA <=> trans-Tetradec-2-enoyl-CoA + H2O (R04740, EC 4.2.1.17). Catalysed by enoyl-CoA hydratase: UP17_04930; enoyl-CoA hydratase: UP17_17900.
7) (S)-3-Hydroxytetradecanoyl-CoA <=> 3-Oxotetradecanoyl-CoA. (S)-3-Hydroxytetradecanoyl-CoA + NAD+ <=> 3-Oxotetradecanoyl-CoA + NADH (R04739, EC 1.1.1.35). Catalysed by 3-hydroxyacyl-CoA dehydrogenase: UP17_23200.
8) 3-Oxotetradecanoyl-CoA <=> Lauroyl-CoA + Acetyl-CoA. Lauroyl-CoA + Acetyl-CoA <=> CoA + 3-Oxotetradecanoyl-CoA (R03858, EC 2.3.1.16). Catalysed by acetyl-CoA acyltransferase: UP17_03745, UP17_23195.
9) Lauroyl-CoA => 2-trans-Dodecenoyl-CoA. Lauroyl-CoA + FAD <=> 2-trans-Dodecenoyl-CoA + FADH2 (R03857, EC 1.3.8.7). Catalysed by acyl-CoA dehydrogenase: UP17_03740, UP17_12365.
10) 2-trans-Dodecenoyl-CoA <=> (S)-3-Hydroxydodecanoyl-CoA. (S)-3-Hydroxydodecanoyl-CoA <=> 2-trans-Dodecenoyl-CoA + H2O (R04170, EC 4.2.1.17). Catalysed by enoyl-CoA hydratase: UP17_04930; enoyl-CoA hydratase: UP17_17900.
11) (S)-3-Hydroxydodecanoyl-CoA <=> 3-Oxododecanoyl-CoA. (S)-3-Hydroxydodecanoyl-CoA + NAD+ <=> 3-Oxododecanoyl-CoA + NADH + H+ (R04741, EC 1.1.1.35). Catalysed by 3-hydroxyacyl-CoA dehydrogenase: UP17_23200.
12) 3-Oxododecanoyl-CoA <=> Decanoyl-CoA + Acetyl-CoA. Decanoyl-CoA + Acetyl-CoA <=> CoA + 3-Oxododecanoyl-CoA (R04742, EC 2.3.1.16). Catalysed by acetyl-CoA acyltransferase: UP17_03745, UP17_23195.
13) Decanoyl-CoA => trans-Dec-2-enoyl-CoA. Decanoyl-CoA + FAD <=> trans-Dec-2-enoyl-CoA + FADH2 (R04754, EC 1.3.8.7). Catalysed by acyl-CoA dehydrogenase: UP17_03740, UP17_12365.
14) trans-Dec-2-enoyl-CoA <=> (S)-Hydroxydecanoyl-CoA. (S)-Hydroxydecanoyl-CoA <=> trans-Dec-2-enoyl-CoA + H2O (R04744, EC 4.2.1.17). Catalysed by enoyl-CoA hydratase: UP17_04930; enoyl-CoA hydratase: UP17_17900.
15) (S)-Hydroxydecanoyl-CoA <=> 3-Oxodecanoyl-CoA. (S)-Hydroxydecanoyl-CoA + NAD+ <=> 3-Oxodecanoyl-CoA + NADH + H+ (R04743, EC 1.1.1.35). Catalysed by 3-hydroxyacyl-CoA dehydrogenase: UP17_23200.
16) 3-Oxodecanoyl-CoA <=> Octanoyl-CoA + Acetyl-CoA. Octanoyl-CoA + Acetyl-CoA <=> CoA + 3-Oxodecanoyl-CoA (R03778, EC 2.3.1.16). Catalysed by acetyl-CoA acyltransferase: UP17_03745, UP17_23195.
17) Octanoyl-CoA => trans-Oct-2-enoyl-CoA. Octanoyl-CoA + FAD <=> trans-Oct-2-enoyl-CoA + FADH2 (R03777, EC 1.3.8.7). Catalysed by acyl-CoA dehydrogenase: UP17_03740, UP17_12365.
18) trans-Oct-2-enoyl-CoA <=> (S)-3-Hydroxyoctanoyl-CoA. (S)-3-Hydroxyoctanoyl-CoA <=> trans-Oct-2-enoyl-CoA + H2O (R04746, EC 4.2.1.17). Catalysed by enoyl-CoA hydratase: UP17_04930; enoyl-CoA hydratase: UP17_17900.
19) (S)-3-Hydroxyoctanoyl-CoA <=> 3-Oxooctanoyl-CoA. (S)-3-Hydroxyoctanoyl-CoA + NAD+ <=> 3-Oxooctanoyl-CoA + NADH + H+ (R04745, EC 1.1.1.35). Catalysed by 3-hydroxyacyl-CoA dehydrogenase: UP17_23200.
20) 3-Oxooctanoyl-CoA <=> Hexanoyl-CoA + Acetyl-CoA. Hexanoyl-CoA + Acetyl-CoA <=> CoA + 3-Oxooctanoyl-CoA (R04747, EC 2.3.1.16). Catalysed by acetyl-CoA acyltransferase: UP17_03745, UP17_23195.
21) Hexanoyl-CoA => trans-Hex-2-enoyl-CoA. Hexanoyl-CoA + FAD <=> trans-Hex-2-enoyl-CoA + FADH2 (R04751, EC 1.3.8.1, 1.3.8.7). Catalysed by butyryl-CoA dehydrogenase: UP17_24320, UP17_10215; acyl-CoA dehydrogenase: UP17_03740, UP17_12365.
22) trans-Hex-2-enoyl-CoA <=> (S)-Hydroxyhexanoyl-CoA. (S)-Hydroxyhexanoyl-CoA <=> trans-Hex-2-enoyl-CoA + H2O (R04749, EC 4.2.1.17). Catalysed by enoyl-CoA hydratase: UP17_04930.
23) (S)-Hydroxyhexanoyl-CoA <=> 3-Oxohexanoyl-CoA. (S)-Hydroxyhexanoyl-CoA + NAD+ <=> 3-Oxohexanoyl-CoA + NADH + H+ (R04748, EC 1.1.1.35). Catalysed by 3-hydroxyacyl-CoA dehydrogenase: UP17_23200.
24) 3-Oxohexanoyl-CoA <=> Butanoyl-CoA + Acetyl-CoA. Acetyl-CoA + Butanoyl-CoA <=> CoA + 3-Oxohexanoyl-CoA (R01177, EC 2.3.1.16, 2.3.1.9). Catalysed by acetyl-CoA C-acetyltransferase: UP17_19640, UP17_19735, UP17_24335, UP17_11305; acetyl-CoA acyltransferase: UP17_03745, UP17_23195.
25) Butanoyl-CoA => Crotonoyl-CoA. Butanoyl-CoA + FAD <=> FADH2 + Crotonoyl-CoA (R01175, EC 1.3.8.1, 1.3.8.7). Catalysed by butyryl-CoA dehydrogenase: UP17_24320, UP17_10215; acyl-CoA dehydrogenase: UP17_03740, UP17_12365.
26) Crotonoyl-CoA <=> (S)-3-Hydroxybutanoyl-CoA. (S)-3-Hydroxybutanoyl-CoA <=> Crotonoyl-CoA + H2O (R03026, EC 4.2.1.17). Catalysed by enoyl-CoA hydratase: UP17_04930; enoyl-CoA hydratase: UP17_17900.
27) (S)-3-Hydroxybutanoyl-CoA <=> Acetoacetyl-CoA. (S)-3-Hydroxybutanoyl-CoA + NAD+ <=> Acetoacetyl-CoA + NADH + H+ (R01975, EC 1.1.1.35). Catalysed by 3-hydroxyacyl-CoA dehydrogenase: UP17_23200.
28) Acetoacetyl-CoA <=> Acetyl-CoA. 2 Acetyl-CoA <=> CoA + Acetoacetyl-CoA (R00238, EC 2.3.1.16, 2.3.1.9). Catalysed by acetyl-CoA C-acetyltransferase: UP17_19640, UP17_19735, UP17_24335, UP17_11305; acetyl-CoA acyltransferase: UP17_03745, UP17_23195.

Further reactions:
  Hexadecanoic acid <=> Palmitoyl-CoA. ATP + Hexadecanoic acid + CoA <=> AMP + Palmitoyl-CoA + Diphosphate (R01280, EC 6.2.1.3). Catalysed by long-chain-fatty-acid---CoA ligase: UP17_17910, UP17_05650, UP17_10150.
  Primary alcohol <=> Aldehyde. Primary alcohol + NAD+ <=> Aldehyde + NADH + H+ (R00623, EC 1.1.1.1). Catalysed by S-(hydroxymethyl)glutathione dehydrogenase / alcohol dehydrogenase: UP17_13880; alcohol dehydrogenase, propanol-preferring: UP17_02210.
  Aldehyde <=> Fatty acid. Aldehyde + NAD+ + H2O <=> Fatty acid + NADH + H+ (R00631, EC 1.2.1.3). Catalysed by aldehyde dehydrogenase (NAD+): UP17_13275, UP17_06420, UP17_25100, UP17_04940.
  Fatty acid => alpha-Hydroxy fatty acid. [Reduced NADPH---hemoprotein reductase] + Fatty acid + Oxygen <=> alpha-Hydroxy fatty acid + [Oxidized NADPH---hemoprotein reductase] + H2O (R04121, EC 1.14.14.1). Catalysed by cytochrome P450 / NADPH-cytochrome P450 reductase: UP17_20335.

The pathway described above: Fatty acid degradation - Peribacillus simplex
KEGG pathway bsj00071
Class: Metabolism > Lipid metabolism

Modules complete in this genome:
  beta-Oxidation, acyl-CoA synthesis (M00086)
  beta-Oxidation (M00087)
